# ErbB signaling pathway - Bos mutus (wild yak)
KEGG pathway bom04012
Organism: Bos mutus (wild yak) (Eukaryotes > Animals > Mammals > Artiodactyla)
Derived from the reference map by orthology, which does not show that the pathway is active here.
Class: Environmental Information Processing > Signal transduction

The ErbB family of receptor tyrosine kinases (RTKs) couples binding of extracellular growth factor ligands to intracellular signaling pathways regulating diverse biologic responses, including proliferation, differentiation, cell motility, and survival. Ligand binding to the four closely related members of this RTK family -epidermal growth factor receptor (EGFR, also known as ErbB-1 or HER1), ErbB-2 (HER2), ErbB-3 (HER3), and ErbB-4 (HER4)-induces the formation of receptor homo- and heterodimers and the activation of the intrinsic kinase domain, resulting in phosphorylation on specific tyrosine residues (pY) within the cytoplasmic tail. Signaling effectors containing binding pockets for pY-containing peptides are recruited to activated receptors and induce the various signaling pathways. The Shc- and/or Grb2-activated mitogen-activated protein kinase (MAPK) pathway is a common target downstream of all ErbB receptors. Similarly, the phosphatidylinositol-3-kinase (PI-3K) pathway is directly or indirectly activated by most ErbBs. Several cytoplasmic docking proteins appear to be recruited by specific ErbB receptors and less exploited by others. These include the adaptors Crk, Nck, the phospholipase C gamma (PLCgamma), the intracellular tyrosine kinase Src, or the Cbl E3 ubiquitin protein ligase.

## Interactions and regulation (reference wiring, genes placed by orthology)
* EGF activates EGFR.
* EGFR activates PLCG1/PLCG2, STAT5B/102282927 [STAT5A], CRKL/CRK and SHC1 group (SHC1, SHC2, SHC3, SHC4) by phosphorylation.
* EGFR activates SRC and GRB2.
* PLCG1/PLCG2 is linked to CAMK2A group (CAMK2A, CAMK2G, CAMK2D, CAMK2B) via D-myo-Inositol 1,4,5-trisphosphate.
* PLCG1/PLCG2 is linked to PRKCA/PRKCB/PRKCG via Diacylglycerol.
* SRC activates PTK2 by phosphorylation.
* CRKL/CRK activates ABL1/ABL2.
* SHC1 group activates GRB2.
* GRB2 activates SOS2/SOS1.
* SOS2/SOS1 activates HRAS group (HRAS, KRAS, NRAS, 102278591 [HRAS]).
* HRAS group activates BRAF/RAF1/ARAF.
* BRAF/RAF1/ARAF activates MAP2K1/MAP2K2 by phosphorylation.
* MAP2K1/MAP2K2 activates MAPK3/MAPK1 by phosphorylation.
* MAPK3/MAPK1 activates MYC and ELK1 by phosphorylation.
* GRB2 activates GAB1.
* GAB1 activates PIK3CD group (PIK3CD, PIK3CA, PIK3CB, PIK3R1, PIK3R3, PIK3R2).
* PIK3CD group is linked to AKT3/AKT1 via Phosphatidylinositol-3,4,5-trisphosphate.
* AKT3/AKT1 activates MTOR by phosphorylation.
* AKT3/AKT1 inhibits BAD, GSK3B, CDKN1B and CDKN1A by phosphorylation.
* MTOR activates RPS6KB2/RPS6KB1 by phosphorylation.
* MTOR inhibits EIF4EBP1 by phosphorylation.
* EGFR activates PLCG1/PLCG2, CBL/CBLB, STAT5B/102282927 [STAT5A] and CRKL/CRK by phosphorylation.
* EGFR activates SRC and GRB2.
* EGFR acts indirectly on NCK1/NCK2.
* NCK1/NCK2 activates PAK1 group (PAK1, PAK2, PAK3, PAK4, PAK5, PAK6).
* PAK1 group acts indirectly on MAP2K4/MAP2K7.
* MAP2K4/MAP2K7 activates MAPK9/MAPK10/MAPK8 by phosphorylation.
* MAPK9/MAPK10/MAPK8 activates JUN and ELK1 by phosphorylation.
* TGFA activates EGFR.
* AREG activates EGFR.
* BTC activates EGFR and ERBB4.
* ERBB4 activates SHC1 group by phosphorylation.
* ERBB4 activates GRB2 and PIK3CD group.
* ERBB4 activates STAT5B/102282927 [STAT5A] by phosphorylation.
* HBEGF activates EGFR and ERBB4.
* EREG activates EGFR and ERBB4.
* ERBB2 activates SHC1 group by phosphorylation.
* ERBB2 activates GRB2.
* NRG1 activates ERBB3 and ERBB4.
* ERBB3 activates PIK3CD group.
* NRG2 activates ERBB3 and ERBB4.
* The complex of ERBB3 + ERBB2 activates SHC1 group by phosphorylation.
* The complex of ERBB3 + ERBB2 activates GRB2.
* NRG3 activates ERBB4.
* NRG4 activates ERBB4.
* The complex of ERBB4 + ERBB2 activates SHC1 group by phosphorylation.
* The complex of ERBB4 + ERBB2 activates GRB2 and PIK3CD group.

## Genes
* TGFA (102264981): protransforming growth factor alpha isoform X1 [K08774]
* PLCG1 (102265099): 1-phosphatidylinositol 4,5-bisphosphate phosphodiesterase gamma-1 isoform X1 [K01116; EC 3.1.4.11]
* AKT3 (102265427): RAC-gamma serine/threonine-protein kinase isoform X1 [K04456; EC 2.7.11.1]
* NRG4 (102265581): pro-neuregulin-4, membrane-bound isoform isoform X1 [K05458]
* ERBB4 (102265783): receptor tyrosine-protein kinase erbB-4 isoform X1 [K05085; EC 2.7.10.1]
* SHC1 (102265814): SHC-transforming protein 1 isoform X3 [K06279]
* PRKCG (102265831): protein kinase C gamma type [K19663; EC 2.7.11.13]
* ABL2 (102266298): LOW QUALITY PROTEIN: tyrosine-protein kinase ABL2 [K08887; EC 2.7.10.2]
* ABL1 (102266301): tyrosine-protein kinase ABL1 isoform X1 [K06619; EC 2.7.10.2]
* PIK3R1 (102266922): phosphatidylinositol 3-kinase regulatory subunit alpha isoform X1 [K02649]
* MAPK9 (102266960): mitogen-activated protein kinase 9 isoform X1 [K04440; EC 2.7.11.24]
* JUN (102267895): transcription factor Jun [K04448]
* ERBB2 (102267975): receptor tyrosine-protein kinase erbB-2 [K05083; EC 2.7.10.1]
* CDKN1A (102268672): cyclin-dependent kinase inhibitor 1 [K06625]
* SHC3 (102268950): SHC-transforming protein 3 [K17448]
* NRAS (102269203): GTPase NRas [K07828]
* PAK4 (102269333): serine/threonine-protein kinase PAK 4 [K05734; EC 2.7.11.1]
* NRG2 (102269655): pro-neuregulin-2, membrane-bound isoform isoform X1 [K05456]
* EGFR (102269868): epidermal growth factor receptor isoform X1 [K04361; EC 2.7.10.1]
* AREG (102270841): amphiregulin [K09782]
* RPS6KB2 (102271079): ribosomal protein S6 kinase beta-2 isoform X1 [K04688; EC 2.7.11.1]
* BTC (102271128): probetacellulin isoform X1 [K09783]
* CAMK2A (102271451): calcium/calmodulin-dependent protein kinase type II subunit alpha [K04515; EC 2.7.11.17]
* MAP2K2 (102271710): dual specificity mitogen-activated protein kinase kinase 2 isoform X2 [K04369; EC 2.7.12.2]
* MAPK3 (102272368): mitogen-activated protein kinase 3 [K04371; EC 2.7.11.24]
* MAPK10 (102272421): mitogen-activated protein kinase 10 [K04440; EC 2.7.11.24]
* EREG (102272535): proepiregulin isoform X1 [K09784]
* MAP2K7 (102272638): dual specificity mitogen-activated protein kinase kinase 7 isoform X1 [K04431; EC 2.7.12.2]
* ERBB3 (102273820): receptor tyrosine-protein kinase erbB-3 [K05084; EC 2.7.10.1]
* PRKCB (102274116): protein kinase C beta type isoform X1 [K19662; EC 2.7.11.13]
* MYC (102274304): LOW QUALITY PROTEIN: myc proto-oncogene protein [K04377]
* PIK3CD (102274461): phosphatidylinositol 4,5-bisphosphate 3-kinase catalytic subunit delta isoform isoform X1 [K00922; EC 2.7.1.153]
* PIK3CA (102274553): phosphatidylinositol 4,5-bisphosphate 3-kinase catalytic subunit alpha isoform [K00922; EC 2.7.1.153]
* PAK3 (102274792): serine/threonine-protein kinase PAK 3 [K05733; EC 2.7.11.1]
* PAK6 (102275091): serine/threonine-protein kinase PAK 6 [K05735; EC 2.7.11.1]
* GSK3B (102275260): glycogen synthase kinase-3 beta isoform X1 [K03083; EC 2.7.11.26]
* BAD (102275975): bcl2-associated agonist of cell death [K02158]
* CDKN1B (102276245): cyclin-dependent kinase inhibitor 1B [K06624]
* HRAS (102277011): GTPase HRas isoform X1 [K02833]
* CRKL (102277025): crk-like protein [K04438]
* NRG3 (102277040): pro-neuregulin-3, membrane-bound isoform isoform X1 [K05457]
* PIK3CB (102277548): phosphatidylinositol 4,5-bisphosphate 3-kinase catalytic subunit beta isoform [K00922; EC 2.7.1.153]
* SOS2 (102277585): son of sevenless homolog 2 [K03099]
* MAPK8 (102277976): mitogen-activated protein kinase 8 isoform X1 [K04440; EC 2.7.11.24]
* EIF4EBP1 (102278368): eukaryotic translation initiation factor 4E-binding protein 1 [K07205]
* 102278591: GTPase HRas [K02833]
* BRAF (102278631): serine/threonine-protein kinase B-raf isoform X1 [K04365; EC 2.7.11.1]
* PRKCA (102278724): protein kinase C alpha type isoform X1 [K02677; EC 2.7.11.13]
* CRK (102278844): adapter molecule crk isoform X1 [K04438]
* CBL (102279176): E3 ubiquitin-protein ligase CBL isoform X2 [K04707; EC 2.3.2.27]
* CAMK2G (102279381): calcium/calmodulin-dependent protein kinase type II subunit gamma isoform X1 [K04515; EC 2.7.11.17]
* NRG1 (102279565): pro-neuregulin-1, membrane-bound isoform isoform X1 [K05455]
* NCK1 (102279803): SH2/SH3 adapter protein NCK1 isoform X1 [K07365]
* NCK2 (102279804): cytoplasmic protein NCK2 isoform X1 [K19862]
* CAMK2D (102280002): calcium/calmodulin-dependent protein kinase type II subunit delta isoform X1 [K04515; EC 2.7.11.17]
* PTK2 (102280095): LOW QUALITY PROTEIN: focal adhesion kinase 1 [K05725; EC 2.7.10.2]
* PIK3R3 (102280296): phosphatidylinositol 3-kinase regulatory subunit gamma isoform X1 [K02649]
* MAP2K1 (102280670): dual specificity mitogen-activated protein kinase kinase 1 isoform X1 [K04368; EC 2.7.12.2]
* SHC2 (102281047): SHC-transforming protein 2 [K17447]
* MTOR (102281727): serine/threonine-protein kinase mTOR [K07203; EC 2.7.11.1]
* CAMK2B (102281822): calcium/calmodulin-dependent protein kinase type II subunit beta isoform X1 [K04515; EC 2.7.11.17]
* PAK2 (102282641): serine/threonine-protein kinase PAK 2 [K04410; EC 2.7.11.1]
* GAB1 (102282859): GRB2-associated-binding protein 1 isoform X2 [K09593]
* 102282927: signal transducer and activator of transcription 5A [K11223]
* HBEGF (102283032): proheparin-binding EGF-like growth factor [K08523]
* STAT5B (102283211): signal transducer and activator of transcription 5B isoform X1 [K11224]
* AKT1 (102283212): RAC-alpha serine/threonine-protein kinase [K04456; EC 2.7.11.1]
* SHC4 (102284488): SHC-transforming protein 4 isoform X1 [K17449]
* SRC (102284506): proto-oncogene tyrosine-protein kinase Src [K05704; EC 2.7.10.2]
* MAPK1 (102284931): mitogen-activated protein kinase 1 [K04371; EC 2.7.11.24]
* ARAF (102285079): serine/threonine-protein kinase A-Raf isoform X2 [K08845; EC 2.7.11.1]
* PLCG2 (102285300): 1-phosphatidylinositol 4,5-bisphosphate phosphodiesterase gamma-2 [K05859; EC 3.1.4.11]
* PAK1 (102285596): serine/threonine-protein kinase PAK 1 [K04409; EC 2.7.11.1]
* RPS6KB1 (102285710): ribosomal protein S6 kinase beta-1 isoform X1 [K04688; EC 2.7.11.1]
* EGF (102285914): LOW QUALITY PROTEIN: pro-epidermal growth factor [K04357]
* ELK1 (102286114): ETS domain-containing protein Elk-1 isoform X1 [K04375]
* GRB2 (102286241): growth factor receptor-bound protein 2 [K04364]
* KRAS (102286500): GTPase KRas isoform X1 [K07827]
* PIK3R2 (102286868): phosphatidylinositol 3-kinase regulatory subunit beta [K02649]
* SOS1 (102286943): son of sevenless homolog 1 isoform X1 [K03099]
* CBLB (102287221): E3 ubiquitin-protein ligase CBL-B isoform X1 [K22517; EC 2.3.2.27]
* MAP2K4 (102287278): dual specificity mitogen-activated protein kinase kinase 4 isoform X1 [K04430; EC 2.7.12.2]
* RAF1 (102288216): RAF proto-oncogene serine/threonine-protein kinase isoform X1 [K04366; EC 2.7.11.1]
* PAK5 (102288324): serine/threonine-protein kinase PAK 5 [K05736; EC 2.7.11.1]

## Compounds on the reference map, across all species
Calcium cation; Diacylglycerol; D-myo-Inositol 1,4,5-trisphosphate; Phosphatidylinositol-3,4,5-trisphosphate

## Related pathways
* MAPK signaling pathway; Calcium signaling pathway; Cell cycle; mTOR signaling pathway; PI3K-Akt signaling pathway; Pancreatic cancer; Endometrial cancer; Glioma; Non-small cell lung cancer
